Starch and sucrose metabolism - Candidatus Liberibacter asiaticus psy62
KEGG pathway las00500
Organism: Candidatus Liberibacter asiaticus psy62 (Prokaryotes > Bacteria > Alphaproteobacteria > Liberibacter)
The steps and any description are KEGG's general ones. This genome's genes are matched to them by orthology.
Class: Metabolism > Carbohydrate metabolism

## Reactions
* D-Glucose 1-phosphate => UDP-glucose. UTP + D-Glucose 1-phosphate <=> Diphosphate + UDP-glucose (R00289, EC 2.7.7.9). Catalysed by UTP--glucose-1-phosphate uridylyltransferase: CLIBASIA_01250.
* D-Glucose 1-phosphate <=> D-Glucose 6-phosphate (R08639, EC 5.4.2.2). Catalysed by phosphoglucomutase: CLIBASIA_05045.
* D-Glucose => D-Glucose 6-phosphate. ATP + D-Glucose <=> ADP + D-Glucose 6-phosphate (R00299, EC 2.7.1.2). Catalysed by glucokinase: glk (CLIBASIA_00825).
